Organism: Neolewinella litorea. Proteins placed by automatic annotation (unreviewed entries).

Member: UDP-3-O-(3-hydroxymyristoyl)glucosamine N-acyltransferase (EC 2.3.1.191). Genes: lpxD (E4021_16820, A0A4S4NA87)
  a UDP-3-O-[(3R)-3-hydroxyacyl]-alpha-D-glucosamine + a (3R)-hydroxyacyl-[ACP] = a UDP-2-N,3-O-bis[(3R)-3-hydroxyacyl]-alpha-D-glucosamine + holo-[ACP] + H(+) [RHEA:53836]

Pathway: LPS lipid A biosynthesis (bacterial outer membrane biogenesis) in Neolewinella litorea.
